Organism: Propioniciclava coleopterorum HDW11, genome GCF_011393335.1 (Actinomycetota); 17 of 26 orthologous groups of one pathway present.

- AlaS, Alanyl-tRNA synthetase (COG0013; EC 6.1.1.7): G7070_RS16390 (WP_166234631.1, 892 aa)
  tRNA(Ala) + L-alanine + ATP = L-alanyl-tRNA(Ala) + AMP + diphosphate
- ArgS, Arginyl-tRNA synthetase (COG0018; EC 6.1.1.19): G7070_RS10680 (WP_166233727.1, 544 aa)
  tRNA(Arg) + L-arginine + ATP = L-arginyl-tRNA(Arg) + AMP + diphosphate
- AspS, Aspartyl-tRNA synthetase (COG0173; EC 6.1.1.12): G7070_RS16430 (WP_166234637.1, 607 aa)
  tRNA(Asp) + L-aspartate + ATP = L-aspartyl-tRNA(Asp) + AMP + diphosphate
- CysS, Cysteinyl-tRNA synthetase (COG0215; EC 6.1.1.16): G7070_RS14125 (WP_166234264.1, 413 aa)
  tRNA(Cys) + L-cysteine + ATP = L-cysteinyl-tRNA(Cys) + AMP + diphosphate
- GatA, Asp-tRNAAsn/Glu-tRNAGln amidotransferase A subunit or related amidase (COG0154; EC 6.3.5.7): G7070_RS16745 (WP_166234684.1, 507 aa)
  L-glutamyl-tRNA(Gln) + L-glutamine + ATP + H2O = L-glutaminyl-tRNA(Gln) + L-glutamate + ADP + phosphate + H(+)
- GatB, Asp-tRNAAsn/Glu-tRNAGln amidotransferase B subunit (COG0064): G7070_RS16740 (WP_166234683.1, 495 aa)
- GRS1, Glycyl-tRNA synthetase (COG0423; EC 6.1.1.14): G7070_RS00305 (WP_166230833.1, 459 aa)
  tRNA(Gly) + glycine + ATP = glycyl-tRNA(Gly) + AMP + diphosphate
- HisS, Histidyl-tRNA synthetase (COG0124; EC 6.1.1.21): G7070_RS16490 (WP_166235416.1, 440 aa)
  tRNA(His) + L-histidine + ATP = L-histidyl-tRNA(His) + AMP + diphosphate + H(+)
- LeuS, Leucyl-tRNA synthetase (COG0495; EC 6.1.1.4): G7070_RS00860 (WP_166231112.1, 822 aa)
  tRNA(Leu) + L-leucine + ATP = L-leucyl-tRNA(Leu) + AMP + diphosphate
- LysU, Lysyl-tRNA synthetase (class II) (COG1190; EC 6.1.1.6): G7070_RS10195 (WP_166235176.1, 488 aa)
  tRNA(Lys) + L-lysine + ATP = L-lysyl-tRNA(Lys) + AMP + diphosphate
- MetG, Methionyl-tRNA synthetase (COG0143; EC 6.1.1.10): G7070_RS13365 (WP_206079793.1, 596 aa)
  tRNA(Met) + L-methionine + ATP = L-methionyl-tRNA(Met) + AMP + diphosphate
- PheS, Phenylalanyl-tRNA synthetase alpha subunit (COG0016; EC 6.1.1.20): G7070_RS14220 (WP_166234281.1, 369 aa)
  tRNA(Phe) + L-phenylalanine + ATP = L-phenylalanyl-tRNA(Phe) + AMP + diphosphate + H(+)
- SerS, Seryl-tRNA synthetase (COG0172; EC 6.1.1.11): G7070_RS09300 (WP_166233504.1, 425 aa)
  (1) tRNA(Ser) + L-serine + ATP = L-seryl-tRNA(Ser) + AMP + diphosphate + H(+). (2) tRNA(Sec) + L-serine + ATP = L-seryl-tRNA(Sec) + AMP + diphosphate + H(+)
- TrpS, Tryptophanyl-tRNA synthetase (COG0180; EC 6.1.1.2): G7070_RS14605 (WP_166234341.1, 375 aa)
  tRNA(Trp) + L-tryptophan + ATP = L-tryptophyl-tRNA(Trp) + AMP + diphosphate + H(+)
- TyrS, Tyrosyl-tRNA synthetase (COG0162; EC 6.1.1.1): G7070_RS14290 (WP_166234293.1, 421 aa)
  tRNA(Tyr) + L-tyrosine + ATP = L-tyrosyl-tRNA(Tyr) + AMP + diphosphate + H(+)
- ThrS, Threonyl-tRNA synthetase (COG0441; EC 6.1.1.3): G7070_RS15675 (WP_246227161.1, 678 aa)
  tRNA(Thr) + L-threonine + ATP = L-threonyl-tRNA(Thr) + AMP + diphosphate + H(+)
- ValS, Valyl-tRNA synthetase (COG0525; EC 6.1.1.9): G7070_RS01170 (WP_166231255.1, 865 aa)
  tRNA(Val) + L-valine + ATP = L-valyl-tRNA(Val) + AMP + diphosphate
Not found in this genome: AsnS (COG0017), GatC (COG0721), GlyS (COG0751), GlyQ (COG0752), IleS (COG0060), LysS (COG1384), PheT (COG0072), ProS (COG0442), SepRS (COG2024)

Pathway or system: Aminoacyl-tRNA synthetases.
